A KEGG organism pathway
Organism: Klebsiella aerogenes KCTC 2190 (Prokaryotes > Bacteria > Enterobacteria > Klebsiella)
Derived from the reference map by orthology, which does not show that the pathway is active here.

## Reaction sequence 1
Step 1: Acetyl-CoA <=> Acetyl phosphate. Acetyl-CoA + Orthophosphate <=> CoA + Acetyl phosphate (R00230, EC 2.3.1.8). Catalysed by phosphate acetyltransferase: EAE_24475; putative phosphotransacetylase: EAE_10055.
Step 2: Acetyl phosphate <=> Acetate. ATP + Acetate <=> ADP + Acetyl phosphate (R00315, EC 2.7.2.1). Catalysed by acetate kinase: EAE_24470.

## Reaction sequence 2 (genes listed for only part of it)
Step 1: Acetyl-CoA => Pyruvate. 2 Reduced ferredoxin + Acetyl-CoA + CO2 + 2 H+ <=> 2 Oxidized ferredoxin + Pyruvate + CoA (R01196, EC 1.2.7.1). Catalysed by pyruvate-ferredoxin/flavodoxin oxidoreductase: EAE_20590. Alternatively: Pyruvate + CoA + Oxidized flavodoxin <=> Acetyl-CoA + CO2 + Reduced flavodoxin (R10866, EC 1.2.8.1). Catalysed by pyruvate-ferredoxin/flavodoxin oxidoreductase: EAE_20590.
Step 2: Pyruvate => Phosphoenolpyruvate. ATP + Pyruvate + H2O <=> AMP + Phosphoenolpyruvate + Orthophosphate (R00199, EC 2.7.9.2). Catalysed by pyruvate, water dikinase: EAE_17080.
Step 3: Phosphoenolpyruvate => Oxaloacetate. Orthophosphate + Oxaloacetate <=> H2O + Phosphoenolpyruvate + CO2 (R00345, EC 4.1.1.31). Catalysed by phosphoenolpyruvate carboxylase: EAE_07635.
Step 4: Oxaloacetate => (S)-Malate. (S)-Malate + NAD+ <=> Oxaloacetate + NADH + H+ (R00342, EC 1.1.1.37). Catalysed by malate dehydrogenase: EAE_04590.
Step 5: (S)-Malate <=> Fumarate. (S)-Malate <=> Fumarate + H2O (R01082, EC 4.2.1.2). Catalysed by fumarate hydratase D: EAE_17170; fumarate hydratase, class I: EAE_18045, EAE_18205; fumarate hydratase, class II: fumC (EAE_18060).
Step 6: Fumarate <=> Succinate. Quinone + Succinate <=> Hydroquinone + Fumarate (R02164, EC 1.3.5.1). Catalysed by succinate dehydrogenase flavoprotein subunit: sdhA (EAE_14160); succinate dehydrogenase iron-sulfur subunit: sdhB (EAE_14165); succinate dehydrogenase cytochrome b subunit: sdhC (EAE_14150); succinate dehydrogenase membrane anchor subunit: sdhD (EAE_14155); succinate dehydrogenase flavoprotein subunit: EAE_09240; succinate dehydrogenase iron-sulfur subunit: EAE_09235; succinate dehydrogenase subunit C: EAE_09230; succinate dehydrogenase subunit D: EAE_09225. Alternatively: Succinate + NAD+ <=> Fumarate + NADH + H+ (R00402, EC 1.3.1.6). Catalysed by fumarate reductase (NADH): EAE_18220.
Step 7: Succinate => Succinyl-CoA. ATP + Succinate + CoA <=> ADP + Orthophosphate + Succinyl-CoA (R00405, EC 6.2.1.5). Catalysed by succinyl-CoA synthetase alpha subunit: EAE_14185; succinyl-CoA synthetase beta subunit: sucC (EAE_14180).
Step 8: Succinyl-CoA => 2-Oxoglutarate. Reaction R01197. No gene is listed for this step.
Step 9: 2-Oxoglutarate => Isocitrate. Isocitrate + NADP+ <=> 2-Oxoglutarate + CO2 + NADPH + H+ (R00267, EC 1.1.1.42). Catalysed by isocitrate dehydrogenase: EAE_16590.
Step 10: Isocitrate => cis-Aconitate. Isocitrate <=> cis-Aconitate + H2O (R01900, EC 4.2.1.3). Catalysed by aconitate hydratase: EAE_21330; aconitate hydratase 2 / 2-methylisocitrate dehydratase: EAE_11410.
Step 11: cis-Aconitate => Citrate. Citrate <=> cis-Aconitate + H2O (R01325, EC 4.2.1.3). Catalysed by aconitate hydratase: EAE_21330; aconitate hydratase 2 / 2-methylisocitrate dehydratase: EAE_11410.
Step 12: Citrate => (3S)-Citryl-CoA. Reaction R01322. No gene is listed for this step.
Step 13: (3S)-Citryl-CoA => Oxaloacetate + Acetyl-CoA. Reaction R00354. No gene is listed for this step.

## Further reactions
  Acetyl-CoA => Malonyl-CoA. ATP + Acetyl-CoA + HCO3- <=> ADP + Orthophosphate + Malonyl-CoA (R00742, EC 6.4.1.2). Catalysed by acetyl-CoA carboxylase, biotin carboxylase subunit: EAE_04700; acetyl-CoA carboxylase carboxyl transferase subunit alpha: EAE_11720; acetyl-CoA carboxylase carboxyl transferase subunit beta: EAE_24580; acetyl-CoA carboxylase biotin carboxyl carrier protein: EAE_04695.
  Acetoacetyl-CoA => Acetyl-CoA. 2 Acetyl-CoA <=> CoA + Acetoacetyl-CoA (R00238, EC 2.3.1.9). Catalysed by acetyl-CoA C-acetyltransferase: EAE_02245, EAE_17525.
  CO2 => Formate. CO2 + Hydrogen <=> Formate (R12754, EC 1.17.98.5). Catalysed by formate dehydrogenase (hydrogenase) / hydrogen-dependent carbon dioxide reductase: EAE_17440.
  10-Formyltetrahydrofolate => 5,10-Methenyltetrahydrofolate. 5,10-Methenyltetrahydrofolate + H2O <=> 10-Formyltetrahydrofolate + H+ (R01655, EC 3.5.4.9). Catalysed by methylenetetrahydrofolate dehydrogenase (NADP+) / methenyltetrahydrofolate cyclohydrolase: EAE_13145.
  5,10-Methenyltetrahydrofolate => 5,10-Methylenetetrahydrofolate. 5,10-Methylenetetrahydrofolate + NADP+ <=> 5,10-Methenyltetrahydrofolate + NADPH (R01220, EC 1.5.1.5). Catalysed by methylenetetrahydrofolate dehydrogenase (NADP+) / methenyltetrahydrofolate cyclohydrolase: EAE_13145.
  5,10-Methylenetetrahydrofolate => 5-Methyltetrahydrofolate. 5-Methyltetrahydrofolate + NAD+ <=> 5,10-Methylenetetrahydrofolate + NADH + H+ (R07168, EC 1.5.1.54). Catalysed by methylenetetrahydrofolate reductase (NADH): metF (EAE_07605).
  Acetate => Acetyl-CoA. ATP + Acetate + CoA <=> AMP + Diphosphate + Acetyl-CoA (R00235, EC 6.2.1.1). Catalysed by acetyl-CoA synthetase: EAE_08630.

Name of this pathway: Carbon fixation pathways in prokaryotes - Klebsiella aerogenes KCTC 2190
KEGG pathway eae00720
Class: Metabolism > Energy metabolism

Carbon fixation is an important pathway for autotrophs living in various environments. Plants and cyanobacteria fix CO2 as organic compounds using solar energy mainly by the reductive pentose phosphate cycle (also called Calvin cycle, Calvin-Benson cycle, or Calvin-Benson-Bassham cycle). There are, at least, five additional carbon fixation pathways known to exist in autotrophic bacteria and archaea, which differ in reducing compounds, energy source, and oxygen sensitivity of enzymes. (i) The reductive citric acid cycle (Arnon-Buchanan cycle) is found in microaerophiles and anaerobes, such as green sulfur bacteria. In one complete turn of this cycle, four molecules of CO2 are fixed by the enzymes that are sensitive to oxygen, resulting in the production of one molecule of oxaloacetate, which is itself an intermediate of the cycle. (ii) The reductive acetyl-CoA pathway (Wood-Ljungdahl pathway) is found in strictly anaerobic bacteria and archaea (Proteobacteria, Planctomycetes, Spirochaetes, and Euryarchaeota), some of which are methane-forming. A bifunctional enzyme, carbon monoxide dehydrogenase/acetyl-CoA synthase, catalyzes the reactions from CO2 to CO and from CO2 to a methyl group, and then to generate acetyl-CoA. (iii) The 3-hydroxypropionate bicycle is found in some green non-sulphur bacteria of the family Chloroflexaceae. In one complete turn of this bicycle, three molecules of bicarbonate are converted into one molecule of pyruvate. In addition, this bicycle provides the secondary benefit of useful intermediates for biosynthesis: acetyl-CoA, glyoxylate, and succinyl-CoA. (iv) The hydroxypropionate-hydroxybutyrate cycle is found in aerobic Crenarchaeota, Acidianus, Metallosphaera, and Sulfolobales. Some of the intermediates and the carboxylation reactions are the same as in the 3-hydroxypropionate bicycle. One complete turn of this cycle generates two molecules of acetyl-CoA, one of which is reutilized in the the cycle and the other is removed for cell material biosynthesis. (v) The dicarboxylate-hydroxybutyrate cycle was named after its intermediates: succinate (a kind of dicarboxylate) and hydroxybutyrate. This cycle has been found only in Ignicoccus hospitals, a strictly anaerobic hyperthermophilic archaea. Recent genome study suggests that this cycle may exist in Desulfurococcales (to which Ignicoccus belongs) and Thermoproteales (a taxon close to the origin of archaea). The first half of the cycle, from acetyl-CoA to succinate-CoA, corresponds to the reductive citric acid cycle and the latter half of the cycle, from succinate-CoA to two molecules of acetyl-CoA, corresponds to the hydroxypropionate-hydroxybutyrate cycle.

## Modules complete in this genome
  Phosphate acetyltransferase-acetate kinase pathway, acetyl-CoA => acetate (M00579)
